Pathway: Neuroactive ligand signaling - Cavia porcellus (domestic guinea pig)
KEGG pathway cpoc04082
Organism: Cavia porcellus (domestic guinea pig) (Eukaryotes > Animals > Mammals > Rodents)
Projected from a reference pathway through KEGG orthologs, so not all of it need apply to this organism.
Class: Environmental Information Processing > Signaling molecules and interaction

[Interactions and regulation (reference wiring, genes placed by orthology)]
  L-Glutamate is linked to Grm1/Grm5, Grm2 group (Grm2, Grm3, Grm4, Grm6, Grm7, Grm8), Grin3a group (Grin3a, Grin3b, Grin1, Grin2a, Grin2b, Grin2c, Grin2d), Gria1 group (Gria1, Gria2, Gria3, Gria4), Grik1 group (Grik1, Grik2, Grik3, Grik4, Grik5) and Slc1a1 group (Slc1a1, Slc1a2, Slc1a3, Slc1a6, Slc1a7) (relation type not given).
  Grm1/Grm5 activates Gnaq and 100732158 [GNAS]/100732436 [GNAS].
  Gnaq activates Plcb2 group (Plcb2, Plcb3, Plcb4, Plcb1).
  Plcb2 group is linked to Prkca/Prkcb/Prkcg via Diacylglycerol.
  100732158 [GNAS]/100732436 [GNAS] activates Adcy1 group (Adcy1, Adcy2, Adcy3, Adcy5, Adcy6, Adcy7, Adcy8, Adcy9, Adcy4).
  Adcy1 group is linked to Prkacb/Prkaca via 3',5'-Cyclic AMP.
  Grm2 group activates Gnb5 group (Gnb5, Gnai1, Gnai2, Gnai3, Gnao1, Gnb1, Gnb2, Gnb3, Gng3, Gng4, Gng5, Gng7, Gng11, Gngt1, Gngt2, Gng13, Gng2, Gng12, Gnb4, Gng8).
  Gnb5 group inhibits Adcy2 group (Adcy1, Adcy2, Adcy3, Adcy5, Adcy6, Adcy7, Adcy8, Adcy9, Adcy4, Gabrr3, Gabrr1, Gabrr2).
  Calcium cation/Sodium cation is linked to Grin3a group (relation type not given).
  Sodium cation is linked to Gria1 group (relation type not given).
  L-Adrenaline/L-Noradrenaline is linked to Adra1d/Adra1b/Adra1a, Adrb1/Adrb2, Adra2a/Adra2b/Adra2c and Slc6a2 (relation type not given).
  Adra1d/Adra1b/Adra1a activates Gna11/Gnaq.
  Gna11/Gnaq activates Plcb2 group.
  Adra2a/Adra2b/Adra2c activates Gnb5 group.
  Gnb5 group inhibits Adcy1 group.
  Adrb1/Adrb2 activates 100732158 [GNAS]/100732436 [GNAS].
  L-Adrenaline/L-Noradrenaline is linked to Slc18a2/Slc18a1 (relation type not given).
  Sodium cation/Calcium cation is linked to Grik1 group (relation type not given).
  L-Glutamate is linked to Slc17a8/Slc17a7/Slc17a6 (relation type not given).
  Histamine is linked to Hrh1, Hrh2 and Hrh3 (relation type not given).
  Hrh3 activates Gnb5 group.
  Hrh2 activates 100732158 [GNAS]/100732436 [GNAS].
  Hrh1 activates Gna11/Gnaq.
  Histamine is linked to Slc18a2/Slc18a1 (relation type not given).
  4-Aminobutanoate is linked to Gabbr1/Gabbr2, Gabrr3 group (Gabrr3, Gabrr1, Gabrr2, Gabra2, Gabra6, Gabra4, Gabra1, Gabra3, Gabra5, Gabrb1, Gabrb2, Gabrb3, Gabrd, Gabre, Gabrg1, Gabrg2, Gabrg3, Gabrp, Gabrq) and Slc6a1 group (Slc6a1, Slc6a11, Slc6a12, Slc6a13) (relation type not given).
  Gabbr1/Gabbr2 activates Gnb5 group.
  Glycine is linked to Glra1/Glrb/Glra3 and Slc6a9/Slc6a5 (relation type not given).
  Cl- is linked to Glra1/Glrb/Glra3 (relation type not given).
  4-Aminobutanoate is linked to Slc32a1 (relation type not given).
  ATP/ADP/UTP is linked to P2ry1 group (P2ry1, P2ry2, P2ry4, P2ry6) (relation type not given).
  P2ry1 group activates Gna11/Gnaq.
  Acetylcholine is linked to Chrm1/Chrm3/Chrm5, Chrm2/Chrm4 and Chrna3 group (Chrna3, Chrna4, Chrna7, Chrnb2, Chrnb4, Chrna6, 100730761 [CHRNB2]) (relation type not given).
  Chrm2/Chrm4 activates Gnb5 group.
  Chrm1/Chrm3/Chrm5 activates Gna11/Gnaq.
  Glycine is linked to Slc32a1 (relation type not given).
  ADP/UDP-glucose is linked to P2ry13/P2ry12/P2ry14 (relation type not given).
  P2ry13/P2ry12/P2ry14 activates Gnb5 group.
  ATP is linked to P2rx2 group (P2rx2, P2rx1, P2rx3, P2rx4, P2rx5, P2rx6) (relation type not given).
  ATP is linked to Adora1/Adora3 (relation type not given).
  Adora1/Adora3 activates 100732158 [GNAS]/100732436 [GNAS].
  Adenosine is linked to Adora2a/Adora2b (relation type not given).
  Adora2a/Adora2b activates Gnb5 group.
  Sodium cation/Calcium cation is linked to P2rx2 group (relation type not given).
  Ache is linked to Chat via Choline.
  Chat is linked to Slc18a3 via Acetylcholine.
  Sodium cation/Calcium cation is linked to Chrna3 group (relation type not given).
  Pomc activates Mc3r/Mc4r.
  Mc3r/Mc4r activates 100732158 [GNAS]/100732436 [GNAS].
  ATP is linked to Slc17a9 (relation type not given).
  Dopamine is linked to Drd1, Drd5, Drd2/Drd3/Drd4 and Slc6a3 (relation type not given).
  Drd1 activates Gnaq.
  Drd2/Drd3/Drd4 activates Gnb5 group.
  Gnb5 group inhibits Adcy5.
  Drd5 activates Gnal/100732158 [GNAS]/100732436 [GNAS].
  Gnal/100732158 [GNAS]/100732436 [GNAS] activates Adcy5.
  Adcy5 is linked to Prkacb/Prkaca via 3',5'-Cyclic AMP.
  Dopamine is linked to Slc18a2/Slc18a1 (relation type not given).
  Agrp inhibits Mc3r/Mc4r.
  Pomc activates Ogfr group (Ogfr, Ogfrl1, Oprd1, Oprk1, Oprl1, Oprm1).
  Ogfr group activates Gnb5 group.
  Pdyn activates Ogfr group.
  Penk activates Ogfr group.
  Tac4/Tac1 activates Tacr1.
  Tacr1 activates Gna11/Gnaq.
  Serotonin is linked to Htr2a/Htr2b/Htr2c, Htr4/Htr6/Htr7, Htr1a group (Htr1a, Htr1e, Htr1d, Htr1f, Htr1b, Htr5a, 100715649 [HTR5]), Htr3a/Htr3b and Slc6a4 (relation type not given).
  Htr1a group activates Gnb5 group.
  Htr4/Htr6/Htr7 activates 100732158 [GNAS]/100732436 [GNAS].
  Htr2a/Htr2b/Htr2c activates Gna11/Gnaq.
  Tac1 activates Tacr2.
  Tacr2 activates Gna11/Gnaq.
  Tac3 activates Tacr3.
  Tacr3 activates Gna11/Gnaq.
  Sodium cation is linked to Htr3a/Htr3b (relation type not given).
  Serotonin is linked to Slc18a2/Slc18a1 (relation type not given).

[Genes]
  Chat (100718930): choline O-acetyltransferase [K00623; EC 2.3.1.6]
  Ache (100422792): acetylcholinesterase precursor [K01049; EC 3.1.1.7]
  Prkca (100713627): protein kinase C alpha type [K02677; EC 2.7.11.13]
  Chrm1 (100728041): muscarinic acetylcholine receptor M1 [K04129]
  Chrm2 (100715343): muscarinic acetylcholine receptor M2 [K04130]
  Chrm3 (100379235): muscarinic acetylcholine receptor M3 [K04131]
  Chrm4 (100714736): muscarinic acetylcholine receptor M4 [K04132]
  Chrm5 (100379240): muscarinic acetylcholine receptor M5 [K04133]
  Adra1a (100135474): alpha-1A adrenergic receptor [K04135]
  Adra1b (100735480): alpha-1B adrenergic receptor [K04136]
  Adra1d (100735770): alpha-1D adrenergic receptor [K04137]
  Adra2a (100135475): adrenergic receptor alpha-2A [K04138]
  Adra2b (100727868): adrenergic receptor alpha-2B [K04139]
  Adra2c (101787589): adrenergic receptor alpha-2C [K04140]
  Adrb1 (100379595): beta-1 adrenergic receptor [K04141]
  Adrb2 (100722663): beta-2 adrenergic receptor [K04142]
  Drd1 (100729180): D(1A) dopamine receptor [K04144]
  Drd2 (100732584): D(2) dopamine receptor isoform X1 [K04145]
  Drd3 (100716075): dopamine receptor D3 [K04146]
  Drd4 (100733356): dopamine receptor D4 [K04147]
  Hrh1 (100730517): histamine H1 receptor isoform X2 [K04149]
  Hrh2 (100729734): histamine H2 receptor [K04150]
  Hrh3 (100135541): histamine receptor H3 [K04151]
  Htr1a (100301563): 5-hydroxytryptamine receptor 1 [K04153]
  Htr1e (100379275): 5-hydroxytryptamine receptor 1 [K04153]
  Htr1d (100379622): 5-hydroxytryptamine receptor 1 [K04153]
  Htr1f (100716637): 5-hydroxytryptamine receptor 1 [K04153]
  Htr1b (100717602): 5-hydroxytryptamine receptor 1 [K04153]
  Htr2a (100135545): 5-hydroxytryptamine receptor 2A [K04157]
  Htr2b (100135546): 5-hydroxytryptamine receptor 2B [K04157]
  Htr2c (100169693): 5-hydroxytryptamine receptor 2C [K04157]
  Htr4 (100135548): 5-hydroxytryptamine receptor 4 [K04160]
  Htr5a (100379278): 5-hydroxytryptamine receptor 5A [K04161]
  100715649: 5-hydroxytryptamine receptor 5B-like [K04161]
  Htr6 (100723275): 5-hydroxytryptamine receptor 6 isoform X2 [K04162]
  Htr7 (100135549): 5-hydroxytryptamine receptor 7 [K04163]
  Mc3r (100720674): melanocortin 3 receptor [K04201]
  Mc4r (100379598): melanocortin 4 receptor [K04202]
  Oprd1 (100733231): delta-type opioid receptor [K04213]
  Oprk1 (100135587): kappa-type opioid receptor [K04214]
  Oprm1 (100379267): mu-type opioid receptor [K04215]
  Oprl1 (100135588): nociceptin receptor [K04216]
  Tacr1 (100135626): substance-P receptor isoform long [K04222]
  Tacr2 (100720631): substance-K receptor [K04223]
  Tacr3 (100135627): neuromedin-K receptor [K04224]
  Adora1 (100135472): adenosine receptor A1 [K04265]
  Adora2a (100135473): adenosine receptor A2a [K04266]
  Adora2b (100727842): adenosine receptor A2b [K04267]
  Adora3 (100725432): adenosine receptor A3 [K04268]
  P2ry2 (100730145): P2Y purinoceptor 2 [K04269]
  P2ry1 (100135592): P2Y purinoceptor 1 [K04270]
  P2ry4 (100716457): P2Y purinoceptor 4 [K04271]
  P2ry6 (111753259): P2Y purinoceptor 6 [K04272]
  P2ry12 (100720551): P2Y purinoceptor 12 [K04298]
  P2ry14 (100719721): P2Y purinoceptor 14 [K04299]
  Prkacb (100712694): cAMP-dependent protein kinase catalytic subunit beta isoform X1 [K04345; EC 2.7.11.11]
  Prkaca (100735694): cAMP-dependent protein kinase catalytic subunit alpha isoform X1 [K04345; EC 2.7.11.11]
  Gng12 (100719463): guanine nucleotide-binding protein G(I)/G(S)/G(O) subunit gamma-12 isoform X1 [K04347]
  Gnao1 (100716648): guanine nucleotide-binding protein G(o) subunit alpha [K04534]
  Gnb1 (100216360): guanine nucleotide-binding protein G(I)/G(S)/G(T) subunit beta-1 [K04536]
  Gnb2 (100718398): guanine nucleotide-binding protein G(I)/G(S)/G(T) subunit beta-2 [K04537]
  Gnb4 (100735635): guanine nucleotide-binding protein subunit beta-4 [K04538]
  Gnb5 (100719049): guanine nucleotide-binding protein subunit beta-5 isoform X1 [K04539]
  Gng3 (100730267): guanine nucleotide-binding protein G(I)/G(S)/G(O) subunit gamma-3 isoform X2 [K04540]
  Gng4 (100728440): guanine nucleotide-binding protein G(I)/G(S)/G(O) subunit gamma-4 [K04541]
  Gng5 (106025507): guanine nucleotide-binding protein G(I)/G(S)/G(O) subunit gamma-5 [K04542]
  Gng7 (100731054): guanine nucleotide-binding protein G(I)/G(S)/G(O) subunit gamma-7 [K04543]
  Gng8 (100725986): guanine nucleotide-binding protein G(I)/G(S)/G(O) subunit gamma-8 [K04544]
  Gng11 (100734182): guanine nucleotide-binding protein G(I)/G(S)/G(O) subunit gamma-11 [K04546]
  Gng13 (100718998): guanine nucleotide-binding protein G(I)/G(S)/G(O) subunit gamma-13 [K04547]
  Gngt1 (100733904): guanine nucleotide-binding protein G(T) subunit gamma-T1 [K04548]
  Gngt2 (100714012): guanine nucleotide-binding protein G(I)/G(S)/G(O) subunit gamma-T2 [K04549]
  Grm1 (100730891): metabotropic glutamate receptor 1 [K04603]
  Grm5 (100714109): metabotropic glutamate receptor 5 [K04604]
  Grm2 (100720736): metabotropic glutamate receptor 2 [K04605]
  Grm3 (100731837): metabotropic glutamate receptor 3 [K04606]
  Grm4 (100727790): metabotropic glutamate receptor 4 [K04607]
  Grm6 (100722389): metabotropic glutamate receptor 6 [K04608]
  Grm7 (100715331): metabotropic glutamate receptor 7 isoform X1 [K04609]
  Grm8 (100725321): LOW QUALITY PROTEIN: metabotropic glutamate receptor 8 [K04610]
  Gabbr1 (100170763): gamma-aminobutyric acid type B receptor subunit 1 isoform X1 [K04615]
  Gabbr2 (100170764): gamma-aminobutyric acid type B receptor subunit 2 [K04615]
  Gnai1 (100135528): guanine nucleotide-binding protein G(i) subunit alpha-1 [K04630]
  Gnai2 (100135529): guanine nucleotide-binding protein G(i) subunit alpha-2 [K04630]
  Gnai3 (100135530): guanine nucleotide-binding protein G(k) subunit alpha [K04630]
  100732158: guanine nucleotide-binding protein G(s) subunit alpha [K04632]
  100732436: guanine nucleotide-binding protein G(s) subunit alpha [K04632]
  Gnal (100716796): guanine nucleotide-binding protein G(olf) subunit alpha [K04633]
  Gnaq (100714586): guanine nucleotide-binding protein G(q) subunit alpha [K04634]
  Gna11 (100715351): guanine nucleotide-binding protein subunit alpha-11 [K04635]
  Chrna3 (100730977): neuronal acetylcholine receptor subunit alpha-3 [K04805]
  Chrna4 (100716877): neuronal acetylcholine receptor subunit alpha-4 [K04806]
  Chrna6 (100723150): neuronal acetylcholine receptor subunit alpha-6 isoform X1 [K04808]
  Chrna7 (100720640): neuronal acetylcholine receptor subunit alpha-7 [K04809]
  100730761: LOW QUALITY PROTEIN: neuronal acetylcholine receptor subunit beta-2 [K04813]
  Chrnb2 (100732966): neuronal acetylcholine receptor subunit beta-2 [K04813]
  Chrnb4 (100721209): neuronal acetylcholine receptor subunit beta-4 [K04815]
  Htr3a (100135547): 5-hydroxytryptamine receptor 3A precursor [K04819]
  Htr3b (100736034): 5-hydroxytryptamine receptor 3B [K04819]
  Slc6a1 (100731072): sodium- and chloride-dependent GABA transporter 1 [K05034]
  Slc6a2 (100723578): sodium-dependent noradrenaline transporter [K05035]
  Slc6a3 (100714898): sodium-dependent dopamine transporter [K05036]
  Slc6a4 (100135619): sodium-dependent serotonin transporter [K05037]
  Slc6a9 (100720563): sodium- and chloride-dependent glycine transporter 1 isoform X1 [K05038]
  Slc6a5 (100725884): LOW QUALITY PROTEIN: sodium- and chloride-dependent glycine transporter 2 [K05038]
  Slc6a11 (100731346): sodium- and chloride-dependent GABA transporter 3 [K05044]
  Slc6a12 (100731511): sodium- and chloride-dependent betaine transporter isoform X1 [K05045]
  Slc6a13 (100731237): sodium- and chloride-dependent GABA transporter 2 isoform X3 [K05046]
  Gabra2 (100720796): gamma-aminobutyric acid receptor subunit alpha-2 isoform X2 [K05175]
  Gabra6 (100720891): gamma-aminobutyric acid receptor subunit alpha-6 isoform X1 [K05175]
  Gabra4 (100721252): gamma-aminobutyric acid receptor subunit alpha-4 [K05175]
  Gabra1 (100721626): gamma-aminobutyric acid receptor subunit alpha-1 [K05175]
  Gabra3 (100725783): gamma-aminobutyric acid receptor subunit alpha-3 isoform X2 [K05175]
  Gabra5 (100729411): gamma-aminobutyric acid receptor subunit alpha-5 [K05175]
  Gabrb1 (100719515): gamma-aminobutyric acid receptor subunit beta-1 [K05181]
  Gabrb2 (100720162): gamma-aminobutyric acid receptor subunit beta-2 isoform X1 [K05181]
  Gabrb3 (100731340): gamma-aminobutyric acid receptor subunit beta-3 [K05181]
  Gabrd (100735228): gamma-aminobutyric acid receptor subunit delta [K05184]
  Gabre (100729952): gamma-aminobutyric acid receptor subunit epsilon [K05185]
  Gabrg1 (100718407): gamma-aminobutyric acid receptor subunit gamma-1 [K05186]
  Gabrg2 (100723005): gamma-aminobutyric acid receptor subunit gamma-2 isoform X1 [K05186]
  Gabrg3 (100729690): gamma-aminobutyric acid receptor subunit gamma-3 [K05186]
  Gabrp (100721816): gamma-aminobutyric acid receptor subunit pi [K05189]
  Gabrr3 (100722225): gamma-aminobutyric acid receptor subunit rho-3 [K05190]
  Gabrr1 (100734705): gamma-aminobutyric acid receptor subunit rho-1 isoform X1 [K05190]
  Gabrr2 (100735541): gamma-aminobutyric acid receptor subunit rho-2 [K05190]
  Gabrq (100729123): gamma-aminobutyric acid receptor subunit theta [K05192]
  Glra1 (100271906): glycine receptor subunit alpha-1 isoform X1 [K05193]
  Glra3 (100726006): glycine receptor subunit alpha-3 isoform X2 [K05195]
  Glrb (100727431): glycine receptor subunit beta isoform X1 [K05196]
  Gria1 (100727046): glutamate receptor 1 isoform X1 [K05197]
  Gria2 (100379153): glutamate receptor 2 isoform X3 [K05198]
  Gria3 (100715497): LOW QUALITY PROTEIN: glutamate receptor 3 [K05199]
  Gria4 (100728256): glutamate receptor 4 [K05200]
  Grik1 (100735908): glutamate receptor ionotropic, kainate 1 [K05201]
  Grik2 (100733104): glutamate receptor ionotropic, kainate 2 isoform X1 [K05202]
  Grik3 (100730466): glutamate receptor ionotropic, kainate 3 [K05203]
  Grik4 (100715810): glutamate receptor ionotropic, kainate 4 [K05204]
  Grik5 (100712717): LOW QUALITY PROTEIN: glutamate receptor ionotropic, kainate 5 [K05205]
  Grin1 (100301989): glutamate receptor ionotropic, NMDA 1 isoform X4 [K05208]
  Grin2a (100727265): glutamate receptor ionotropic, NMDA 2A [K05209]
  Grin2b (100731840): LOW QUALITY PROTEIN: glutamate receptor ionotropic, NMDA 2B [K05210]
  Grin2c (100721967): LOW QUALITY PROTEIN: glutamate receptor ionotropic, NMDA 2C [K05211]
  Grin2d (100731717): glutamate receptor ionotropic, NMDA 2D [K05212]
  Grin3a (100721429): glutamate receptor ionotropic, NMDA 3A isoform X2 [K05213]
  Grin3b (100726052): glutamate receptor ionotropic, NMDA 3B [K05214]
  P2rx1 (100727772): P2X purinoceptor 1 [K05215]
  P2rx2 (100135591): P2X purinoceptor 2 [K05216]
  P2rx3 (100722959): P2X purinoceptor 3 [K05217]
  P2rx4 (100716323): P2X purinoceptor 4 [K05218]
  P2rx5 (100731287): P2X purinoceptor 5 [K05219]
  P2rx6 (100732430): P2X purinoceptor 6 isoform X1 [K05221]
  Pomc (100720803): pro-opiomelanocortin [K05228]
  Agrp (100732852): agouti related protein [K05231]
  Tac1 (100713032): tachykinin 1 [K05239]
  Tac3 (100715825): tachykinin 3 [K05240]
  Tac4 (101787034): tachykinin 4 [K05241]
  Slc1a1 (100721255): excitatory amino acid transporter 3 [K05612]
  Slc1a2 (100731435): excitatory amino acid transporter 2 [K05613]
  Slc1a3 (100713011): excitatory amino acid transporter 1 [K05614]
  Slc1a6 (100715463): excitatory amino acid transporter 4 [K05617]
  Slc1a7 (100728458): excitatory amino acid transporter 5 [K05618]
  Drd5 (100732538): D(1B) dopamine receptor [K05840]
  Plcb2 (100714143): 1-phosphatidylinositol 4,5-bisphosphate phosphodiesterase beta-2 isoform X4 [K05858; EC 3.1.4.11]
  Plcb3 (100727662): 1-phosphatidylinositol 4,5-bisphosphate phosphodiesterase beta-3 isoform X1 [K05858; EC 3.1.4.11]
  Plcb4 (100729394): 1-phosphatidylinositol 4,5-bisphosphate phosphodiesterase beta-4 isoform X1 [K05858; EC 3.1.4.11]
  Plcb1 (100730572): 1-phosphatidylinositol 4,5-bisphosphate phosphodiesterase beta-1 isoform X1 [K05858; EC 3.1.4.11]
  Gnb3 (100725705): guanine nucleotide-binding protein G(I)/G(S)/G(T) subunit beta-3 isoform X2 [K07825]
  Gng2 (100731111): guanine nucleotide-binding protein G(I)/G(S)/G(O) subunit gamma-2 [K07826]
  Adcy1 (100715672): adenylate cyclase type 1 [K08041; EC 4.6.1.1]
  Adcy2 (100731999): adenylate cyclase type 2 isoform X1 [K08042; EC 4.6.1.1]
  Adcy3 (100725667): adenylate cyclase type 3 [K08043; EC 4.6.1.1]
  Adcy4 (100715532): adenylate cyclase type 4 [K08044; EC 4.6.1.1]
  Adcy5 (100714732): adenylate cyclase type 5 isoform X1 [K08045; EC 4.6.1.1]
  Adcy6 (100731224): adenylate cyclase type 6 isoform X1 [K08046; EC 4.6.1.1]
  Adcy7 (100726699): adenylate cyclase type 7 [K08047; EC 4.6.1.1]
  Adcy8 (100722340): adenylate cyclase type 8 isoform X1 [K08048; EC 4.6.1.1]
  Adcy9 (100717226): adenylate cyclase type 9 isoform X2 [K08049; EC 4.6.1.1]
  Slc18a2 (100719098): synaptic vesicular amine transporter [K08155]
  Slc18a1 (100726249): chromaffin granule amine transporter [K08155]
  P2ry13 (100720000): P2Y purinoceptor 13 [K08388]
  Slc17a8 (100720087): vesicular glutamate transporter 3 [K12302]
  Slc17a7 (100728214): vesicular glutamate transporter 1 [K12302]
  Slc17a6 (100728312): vesicular glutamate transporter 2 [K12302]
  Slc17a9 (100733930): solute carrier family 17 member 9 isoform X5 [K12303]
  Slc5a7 (100733609): high affinity choline transporter 1 [K14387]
  Slc18a3 (100719206): vesicular acetylcholine transporter [K14636]
  Slc32a1 (100732194): vesicular inhibitory amino acid transporter [K15015]
  Pdyn (100135596): proenkephalin-B preproprotein [K15840]
  Penk (100379621): proenkephalin-A preproprotein [K18832]
  Prkcb (100717697): protein kinase C beta type [K19662; EC 2.7.11.13]
  Prkcg (100733947): protein kinase C gamma type isoform X2 [K19663; EC 2.7.11.13]
  Ogfr (100718551): opioid growth factor receptor [K27951]
  Ogfrl1 (100722305): opioid growth factor receptor [K27951]
